Glycerol degradation via glycerol kinase pathway in Leifsonia tongyongensis

Class: Polyol metabolism. Proteins placed by automatic annotation (unreviewed entries).

Sub-pathway: sn-glycerol 3-phosphate from glycerol
Step 1 of 1: glycerol kinase (EC 2.7.1.30). Genes: glpK (G3T36_13890, A0A6L9XZY5)
  glycerol + ATP = sn-glycerol 3-phosphate + ADP + H(+) [RHEA:21644]
